Clusters of the STRING functional association network
Organism: Bermanella marisrubri

Mixed, incl. DNA binding HTH domain, AraC-type, and Negative regulation of metabolic process: EAT13104.1 (Hypothetical protein); EAT13105.1 (Hypothetical protein); EAT13106.1 (COG2207 AraC-type DNA-binding domain-containing proteins); EAT13109.1 (Transcriptional Regulator, AraC family protein); EAT10808.1 (COG1309 Transcriptional regulator); EAT10809.1 (Alcohol dehydrogenase, zinc-containing); EAT11520.1 (Hypothetical protein); EAT11521.1 (COG1733 Predicted transcriptional regulators); EAT11522.1 (Metal-dependent phosphohydrolase); YbaK (Hypothetical protein); EAT12091.1 (COG4977 Transcriptional regulator containing an amidase domain and an ); EAT12179.1 (Transcriptional regulator OruR); EAT12208.1 (Transcriptional regulator, AraC family protein); EAT11434.1 (Hypothetical protein); EAT11435.1 (Putative transcriptional regulator); EAT11074.1 (COG2764 Uncharacterized protein conserved in bacteria); EAT11152.1 (AraC-family trancriptional regulator); EAT13697.1 (Hypothetical protein); EAT13698.1 (Hypothetical protein); EAT13699.1 (COG2207 AraC-type DNA-binding domain-containing proteins); EAT13767.1 (COG2207 AraC-type DNA-binding domain-containing proteins); EAT13771.1 (COG2207 AraC-type DNA-binding domain-containing proteins); EAT12903.1 (Transcription regulator, TetR family protein); EAT13041.1 (Signal transduction histidine kinase (contains GAF domain)); EAT13042.1 (Transcriptional regulator, AraC family protein); EAT13043.1 (Predicted acyl esterases); EAT12323.1 (Hypothetical protein); EAT12324.1 (Transcriptional regulator, AraC family protein); EAT12325.1 (Alkylhydroperoxidase AhpD family core domain protein)
Mixed, incl. DNA binding HTH domain, AraC-type, and Thiazole synthase activity: EAT13104.1 (Hypothetical protein); EAT13105.1 (Hypothetical protein); EAT13106.1 (COG2207 AraC-type DNA-binding domain-containing proteins); EAT13109.1 (Transcriptional Regulator, AraC family protein); EAT12091.1 (COG4977 Transcriptional regulator containing an amidase domain and an ); EAT12179.1 (Transcriptional regulator OruR); EAT12208.1 (Transcriptional regulator, AraC family protein); EAT11434.1 (Hypothetical protein); EAT11435.1 (Putative transcriptional regulator); EAT11074.1 (COG2764 Uncharacterized protein conserved in bacteria); EAT11152.1 (AraC-family trancriptional regulator); EAT13697.1 (Hypothetical protein); EAT13698.1 (Hypothetical protein); EAT13699.1 (COG2207 AraC-type DNA-binding domain-containing proteins); EAT13767.1 (COG2207 AraC-type DNA-binding domain-containing proteins); EAT13771.1 (COG2207 AraC-type DNA-binding domain-containing proteins); EAT13041.1 (Signal transduction histidine kinase (contains GAF domain)); EAT13042.1 (Transcriptional regulator, AraC family protein); EAT13043.1 (Predicted acyl esterases); EAT12323.1 (Hypothetical protein); EAT12324.1 (Transcriptional regulator, AraC family protein); EAT12325.1 (Alkylhydroperoxidase AhpD family core domain protein)
DNA binding HTH domain, AraC-type, and Thiazole synthase activity: EAT13109.1 (Transcriptional Regulator, AraC family protein); EAT12091.1 (COG4977 Transcriptional regulator containing an amidase domain and an ); EAT12179.1 (Transcriptional regulator OruR); EAT12208.1 (Transcriptional regulator, AraC family protein); EAT11434.1 (Hypothetical protein); EAT11435.1 (Putative transcriptional regulator); EAT11074.1 (COG2764 Uncharacterized protein conserved in bacteria); EAT11152.1 (AraC-family trancriptional regulator); EAT13767.1 (COG2207 AraC-type DNA-binding domain-containing proteins); EAT13771.1 (COG2207 AraC-type DNA-binding domain-containing proteins); EAT13041.1 (Signal transduction histidine kinase (contains GAF domain)); EAT13042.1 (Transcriptional regulator, AraC family protein); EAT13043.1 (Predicted acyl esterases); EAT12323.1 (Hypothetical protein); EAT12324.1 (Transcriptional regulator, AraC family protein); EAT12325.1 (Alkylhydroperoxidase AhpD family core domain protein)
DNA binding HTH domain, AraC-type, and Thiazole synthase activity: EAT13109.1 (Transcriptional Regulator, AraC family protein); EAT12091.1 (COG4977 Transcriptional regulator containing an amidase domain and an ); EAT12179.1 (Transcriptional regulator OruR); EAT12208.1 (Transcriptional regulator, AraC family protein); EAT11074.1 (COG2764 Uncharacterized protein conserved in bacteria); EAT11152.1 (AraC-family trancriptional regulator); EAT13767.1 (COG2207 AraC-type DNA-binding domain-containing proteins); EAT13771.1 (COG2207 AraC-type DNA-binding domain-containing proteins); EAT12323.1 (Hypothetical protein); EAT12324.1 (Transcriptional regulator, AraC family protein); EAT12325.1 (Alkylhydroperoxidase AhpD family core domain protein)
Mixed, incl. Thiazole synthase activity, and AhpD-like: EAT12091.1 (COG4977 Transcriptional regulator containing an amidase domain and an ); EAT11074.1 (COG2764 Uncharacterized protein conserved in bacteria); EAT11152.1 (AraC-family trancriptional regulator); EAT12323.1 (Hypothetical protein); EAT12324.1 (Transcriptional regulator, AraC family protein); EAT12325.1 (Alkylhydroperoxidase AhpD family core domain protein)
HTH-type transcriptional regulator AraC-type, N-terminal: EAT13109.1 (Transcriptional Regulator, AraC family protein); EAT12179.1 (Transcriptional regulator OruR); EAT12208.1 (Transcriptional regulator, AraC family protein); EAT13767.1 (COG2207 AraC-type DNA-binding domain-containing proteins); EAT13771.1 (COG2207 AraC-type DNA-binding domain-containing proteins)
Mixed, incl. Aminoacyl-tRNA editing domain, and Tetracyclin repressor-like, C-terminal domain (WHG): EAT10808.1 (COG1309 Transcriptional regulator); EAT10809.1 (Alcohol dehydrogenase, zinc-containing); EAT11520.1 (Hypothetical protein); EAT11521.1 (COG1733 Predicted transcriptional regulators); EAT11522.1 (Metal-dependent phosphohydrolase); YbaK (Hypothetical protein); EAT12903.1 (Transcription regulator, TetR family protein)
Mixed, incl. Fatty acid hydroxylase, and Sodium/solute symporter superfamily: EAT13344.1 (Hypothetical protein); EAT13345.1 (Hypothetical protein); EAT13346.1 (Hypothetical protein); EAT13347.1 (Diguanylate phosphodiesterase (EAL domain)); EAT13349.1 (COG3217 Uncharacterized Fe-S protein); EAT11538.1 (Hypothetical protein); EAT11539.1 (COG2366 Protein related to penicillin acylase); EAT10962.1 (Hypothetical protein); EAT10963.1 (Phosphoribosylformylglycinamidine synthase); EAT11240.1 (Hypothetical protein); EAT13494.1 (COG3550 Uncharacterized protein related to capsule biosynthesis enzyme); EAT13495.1 (Hypothetical protein); EAT13496.1 (COG3714 Predicted membrane protein); EAT13565.1 (Putative transporter); EAT13566.1 (Hypothetical protein); EAT13568.1 (Hypothetical protein); EAT13569.1 (Bile acid transporter family protein); EAT13570.1 (Hypothetical protein); EAT13571.1 (Probable transcriptional regulator); EAT13574.1 (Predicted permease, DMT superfamily protein); EAT13575.1 (Periplasmic binding protein); EAT13852.1 (Transcriptional regulator, Cro/CI family protein); EAT13853.1 (Oxidoreductase, putative); EAT13854.1 (COG0454 Histone acetyltransferase HPA2 and related acetyltransferases); EAT12263.1 (Hypothetical protein); EAT12264.1 (Hypothetical protein); EAT12265.1 (Bile acid transporter family protein); EAT12266.1 (Short chain dehydrogenase)
Mixed, incl. Fatty acid hydroxylase, and Cro/C1-type helix-turn-helix domain: EAT13344.1 (Hypothetical protein); EAT13345.1 (Hypothetical protein); EAT13346.1 (Hypothetical protein); EAT13347.1 (Diguanylate phosphodiesterase (EAL domain)); EAT13349.1 (COG3217 Uncharacterized Fe-S protein); EAT11538.1 (Hypothetical protein); EAT11539.1 (COG2366 Protein related to penicillin acylase); EAT10962.1 (Hypothetical protein); EAT10963.1 (Phosphoribosylformylglycinamidine synthase); EAT11240.1 (Hypothetical protein); EAT13494.1 (COG3550 Uncharacterized protein related to capsule biosynthesis enzyme); EAT13495.1 (Hypothetical protein); EAT13496.1 (COG3714 Predicted membrane protein); EAT13852.1 (Transcriptional regulator, Cro/CI family protein); EAT13853.1 (Oxidoreductase, putative); EAT13854.1 (COG0454 Histone acetyltransferase HPA2 and related acetyltransferases)
Fatty acid hydroxylase, and Protein ubiquitination: EAT13344.1 (Hypothetical protein); EAT13345.1 (Hypothetical protein); EAT13346.1 (Hypothetical protein); EAT13347.1 (Diguanylate phosphodiesterase (EAL domain)); EAT13349.1 (COG3217 Uncharacterized Fe-S protein); EAT11240.1 (Hypothetical protein)
Mixed, incl. Cro/C1-type helix-turn-helix domain, and Hydrolase activity, acting on ether bonds: EAT13494.1 (COG3550 Uncharacterized protein related to capsule biosynthesis enzyme); EAT13495.1 (Hypothetical protein); EAT13496.1 (COG3714 Predicted membrane protein); EAT13852.1 (Transcriptional regulator, Cro/CI family protein); EAT13853.1 (Oxidoreductase, putative); EAT13854.1 (COG0454 Histone acetyltransferase HPA2 and related acetyltransferases)
Mixed, incl. Bile acid:sodium symporter, and Amidohydrolase 3: EAT13565.1 (Putative transporter); EAT13566.1 (Hypothetical protein); EAT13568.1 (Hypothetical protein); EAT13569.1 (Bile acid transporter family protein); EAT13570.1 (Hypothetical protein); EAT13571.1 (Probable transcriptional regulator); EAT13574.1 (Predicted permease, DMT superfamily protein); EAT13575.1 (Periplasmic binding protein); EAT12263.1 (Hypothetical protein); EAT12264.1 (Hypothetical protein); EAT12265.1 (Bile acid transporter family protein); EAT12266.1 (Short chain dehydrogenase)
Sodium/solute symporter superfamily, and Galactose metabolism: EAT13565.1 (Putative transporter); EAT13566.1 (Hypothetical protein); EAT13568.1 (Hypothetical protein); EAT13569.1 (Bile acid transporter family protein); EAT13570.1 (Hypothetical protein)
Mixed, incl. START-like domain superfamily, and Lipopolysaccharide biosynthesis: EAT10932.1 (Hypothetical protein); EAT10933.1 (Hypothetical protein); EAT10934.1 (BNR/Asp-box repeat protein); EAT12710.1 (Aha1 domain protein); EAT12711.1 (Hypothetical protein)
Mixed, incl. 2-hydroxy-palmitic acid dioxygenase Mpo1-like, and Biological process involved in symbiotic interaction: EAT13108.1 (COG4539 Predicted membrane protein); EAT11475.1 (COG4323 Predicted membrane protein); EAT11476.1 (COG3038 Cytochrome B561); EAT11477.1 (Hypothetical protein); EAT13869.1 (Hypothetical protein); EAT13870.1 (GluG); EAT13871.1 (Hypothetical protein); EAT13872.1 (Hypothetical protein); EAT13873.1 (Hypothetical protein); EAT13874.1 (Hypothetical protein); EAT13875.1 (COG0454 Histone acetyltransferase HPA2 and related acetyltransferases); EAT13876.1 (Hypothetical protein); EAT13877.1 (Transcriptional Regulator, TetR family protein); EAT13878.1 (COG4757 Predicted alpha/beta hydrolase)
Mixed, incl. Cytoskeleton, and Transcription cis-regulatory region binding: EAT13873.1 (Hypothetical protein); EAT13874.1 (Hypothetical protein); EAT13875.1 (COG0454 Histone acetyltransferase HPA2 and related acetyltransferases); EAT13876.1 (Hypothetical protein); EAT13877.1 (Transcriptional Regulator, TetR family protein)
2-hydroxy-palmitic acid dioxygenase Mpo1-like, and Prokaryotic cytochrome b561: EAT13108.1 (COG4539 Predicted membrane protein); EAT11475.1 (COG4323 Predicted membrane protein); EAT11476.1 (COG3038 Cytochrome B561); EAT11477.1 (Hypothetical protein); EAT13878.1 (COG4757 Predicted alpha/beta hydrolase)
Mixed, incl. Purine nucleobase metabolic process, and Nickel cation binding: EAT10713.1 (COG0715 ABC-type nitrate/sulfonate/bicarbonate transport systems, peri); AtzF (Amidase); Uca (Allophanate hydrolase subunit 2); EAT13203.1 (Hypothetical protein); EAT13204.1 (Hypothetical protein); EAT13205.1 (ABC transporter-like protein); EAT13206.1 (ABC transporter, permease protein); EAT13207.1 (ABC transporter, periplasmic substrate-binding protein); EAT12027.1 (Hypothetical protein); EAT12028.1 (Hypothetical protein); EAT12029.1 (Hypothetical protein); EAT12030.1 (Hypothetical protein); EAT12033.1 (COG2154 Pterin-4a-carbinolamine dehydratase); EAT12120.1 (Hypothetical protein); EAT12121.1 (Peptidase M48, Ste24p); EAT12122.1 (COG4269 Predicted membrane protein); EAT12123.1 (Hypothetical protein); EAT12212.1 (Transcriptional regulator, TetR family protein); EAT12213.1 (Hypothetical protein); XdhA (COG4630 Xanthine dehydrogenase, iron-sulfur cluster and FAD-binding su); XdhB (COG4631 Xanthine dehydrogenase, molybdopterin-binding subunit B); XdhC (COG1975 Xanthine and CO dehydrogenases maturation factor, XdhC/CoxF fa); alc (COG4266 Allantoicase); UraD (COG3195 Uncharacterized protein conserved in bacteria); UraH (COG2351 Transthyretin-like protein); EAT12220.1 (COG3194 Ureidoglycolate hydrolase); GuaD (Guanine deaminase); EAT12222.1 (COG3748 Predicted membrane protein); UrtA (COG0683 ABC-type branched-chain amino acid transport systems, periplas); UrtB (COG0559 Branched-chain amino acid ABC-type transport system, permease ); UrtC (COG4177 ABC-type branched-chain amino acid transport system, permease ); UrtD (COG4674 Uncharacterized ABC-type transport system, ATPase component); UrtE (COG0410 ABC-type branched-chain amino acid transport systems, ATPase c); ureD (Urease accessory protein UreH); ureA (Urease gamma subunit); ureB (Urease beta subunit); ureC (Urease, alpha subunit); ureE (Urease accessory protein UreE); EAT11201.1 (COG0830 Urease accessory protein UreF); ureG (Urease accessory protein); EAT11203.1 (HupE/UreJ protein); PuuE (Hypothetical protein); EAT13667.1 (COG2080 Aerobic-type carbon monoxide dehydrogenase, small subunit CoxS); EAT13668.1 (COG1529 Aerobic-type carbon monoxide dehydrogenase, large subunit CoxL); EAT13733.1 (Probable oxidoreductase); EAT13734.1 (COG1529 Aerobic-type carbon monoxide dehydrogenase, large subunit CoxL); EAT13735.1 (Hypothetical protein); EAT13736.1 (Hypothetical protein); msrP (Hypothetical protein); EAT12910.1 (COG2717 Predicted membrane protein); EAT12979.1 (Hypothetical protein); EAT12980.1 (Hypothetical protein); EAT12982.1 (Hypothetical protein); EAT13022.1 (YjgF-like protein)
Mixed, incl. Nickel cation binding, and Atrazine degradation: EAT10713.1 (COG0715 ABC-type nitrate/sulfonate/bicarbonate transport systems, peri); AtzF (Amidase); Uca (Allophanate hydrolase subunit 2); EAT13203.1 (Hypothetical protein); EAT13204.1 (Hypothetical protein); EAT13205.1 (ABC transporter-like protein); EAT13206.1 (ABC transporter, permease protein); EAT13207.1 (ABC transporter, periplasmic substrate-binding protein); EAT12027.1 (Hypothetical protein); EAT12028.1 (Hypothetical protein); EAT12029.1 (Hypothetical protein); EAT12030.1 (Hypothetical protein); EAT12033.1 (COG2154 Pterin-4a-carbinolamine dehydratase); UrtA (COG0683 ABC-type branched-chain amino acid transport systems, periplas); UrtB (COG0559 Branched-chain amino acid ABC-type transport system, permease ); UrtC (COG4177 ABC-type branched-chain amino acid transport system, permease ); UrtD (COG4674 Uncharacterized ABC-type transport system, ATPase component); UrtE (COG0410 ABC-type branched-chain amino acid transport systems, ATPase c); ureD (Urease accessory protein UreH); ureA (Urease gamma subunit); ureB (Urease beta subunit); ureC (Urease, alpha subunit); ureE (Urease accessory protein UreE); EAT11201.1 (COG0830 Urease accessory protein UreF); ureG (Urease accessory protein); EAT11203.1 (HupE/UreJ protein); EAT12979.1 (Hypothetical protein); EAT12980.1 (Hypothetical protein); EAT12982.1 (Hypothetical protein); EAT13022.1 (YjgF-like protein)
Mixed, incl. Nickel cation binding, and Atrazine degradation: EAT10713.1 (COG0715 ABC-type nitrate/sulfonate/bicarbonate transport systems, peri); AtzF (Amidase); Uca (Allophanate hydrolase subunit 2); EAT13203.1 (Hypothetical protein); EAT13204.1 (Hypothetical protein); EAT13205.1 (ABC transporter-like protein); EAT13206.1 (ABC transporter, permease protein); EAT13207.1 (ABC transporter, periplasmic substrate-binding protein); UrtA (COG0683 ABC-type branched-chain amino acid transport systems, periplas); UrtB (COG0559 Branched-chain amino acid ABC-type transport system, permease ); UrtC (COG4177 ABC-type branched-chain amino acid transport system, permease ); UrtD (COG4674 Uncharacterized ABC-type transport system, ATPase component); UrtE (COG0410 ABC-type branched-chain amino acid transport systems, ATPase c); ureD (Urease accessory protein UreH); ureA (Urease gamma subunit); ureB (Urease beta subunit); ureC (Urease, alpha subunit); ureE (Urease accessory protein UreE); EAT11201.1 (COG0830 Urease accessory protein UreF); ureG (Urease accessory protein); EAT11203.1 (HupE/UreJ protein)
Nickel cation binding, and ABC transporter, permease: UrtA (COG0683 ABC-type branched-chain amino acid transport systems, periplas); UrtB (COG0559 Branched-chain amino acid ABC-type transport system, permease ); UrtC (COG4177 ABC-type branched-chain amino acid transport system, permease ); UrtD (COG4674 Uncharacterized ABC-type transport system, ATPase component); UrtE (COG0410 ABC-type branched-chain amino acid transport systems, ATPase c); ureD (Urease accessory protein UreH); ureA (Urease gamma subunit); ureB (Urease beta subunit); ureC (Urease, alpha subunit); ureE (Urease accessory protein UreE); EAT11201.1 (COG0830 Urease accessory protein UreF); ureG (Urease accessory protein); EAT11203.1 (HupE/UreJ protein)
Nickel cation binding: ureA (Urease gamma subunit); ureB (Urease beta subunit); ureC (Urease, alpha subunit); ureE (Urease accessory protein UreE); EAT11201.1 (COG0830 Urease accessory protein UreF); ureG (Urease accessory protein)
Mixed, incl. Redox-active center, and Peroxiredoxin, C-terminal: EAT10803.1 (Peroxidase); SodB (Manganese superoxide dismutase Mn-SOD); EAT11767.1 (COG0695 Glutaredoxin and related proteins); msrA (Peptide methionine sulfoxide reductase); EAT11181.1 (FAD-dependent oxidoreductase); msrB (Methionine sulfoxide reductase B); tpx (Peroxiredoxin); EAT13785.1 (Antioxidant, AhpC/Tsa family protein); EAT13818.1 (Ferritin and Dps); AhpF (COG3634 Alkyl hydroperoxide reductase, large subunit); AhpC (Alkyl hydroperoxide reductase c22 protein); EAT12889.1 (Chloride channel, putative); fur (COG0735 Fe2+/Zn2+ uptake regulation proteins); EAT12755.1 (Hypothetical protein); EAT12757.1 (Hypothetical protein); TrxB (Thioredoxin reductase, FAD/NAD(P)-binding protein); TrxA (Thioredoxin)
ABC transporter, permease, and Branched-chain amino acid transmembrane transporter activity: UrtA (COG0683 ABC-type branched-chain amino acid transport systems, periplas); UrtB (COG0559 Branched-chain amino acid ABC-type transport system, permease ); UrtC (COG4177 ABC-type branched-chain amino acid transport system, permease ); UrtD (COG4674 Uncharacterized ABC-type transport system, ATPase component); UrtE (COG0410 ABC-type branched-chain amino acid transport systems, ATPase c)
Mixed, incl. Domain of unknown function DUF1989, and Atrazine degradation: AtzF (Amidase); Uca (Allophanate hydrolase subunit 2); EAT13203.1 (Hypothetical protein); EAT13204.1 (Hypothetical protein); EAT13205.1 (ABC transporter-like protein); EAT13206.1 (ABC transporter, permease protein); EAT13207.1 (ABC transporter, periplasmic substrate-binding protein)
Peroxiredoxin, C-terminal, and Pyridine nucleotide-disulphide oxidoreductase, class-II, active site: EAT10803.1 (Peroxidase); EAT13785.1 (Antioxidant, AhpC/Tsa family protein); EAT13818.1 (Ferritin and Dps); AhpF (COG3634 Alkyl hydroperoxide reductase, large subunit); AhpC (Alkyl hydroperoxide reductase c22 protein); TrxB (Thioredoxin reductase, FAD/NAD(P)-binding protein); TrxA (Thioredoxin)
Mixed, incl. Diol metabolic process, and Amino acid transport: EAT12027.1 (Hypothetical protein); EAT12028.1 (Hypothetical protein); EAT12029.1 (Hypothetical protein); EAT12030.1 (Hypothetical protein); EAT12033.1 (COG2154 Pterin-4a-carbinolamine dehydratase); EAT13022.1 (YjgF-like protein)
Mixed, incl. Purine nucleobase metabolic process, and [2Fe-2S]-binding: EAT12120.1 (Hypothetical protein); EAT12121.1 (Peptidase M48, Ste24p); EAT12122.1 (COG4269 Predicted membrane protein); EAT12123.1 (Hypothetical protein); EAT12212.1 (Transcriptional regulator, TetR family protein); EAT12213.1 (Hypothetical protein); XdhA (COG4630 Xanthine dehydrogenase, iron-sulfur cluster and FAD-binding su); XdhB (COG4631 Xanthine dehydrogenase, molybdopterin-binding subunit B); XdhC (COG1975 Xanthine and CO dehydrogenases maturation factor, XdhC/CoxF fa); alc (COG4266 Allantoicase); UraD (COG3195 Uncharacterized protein conserved in bacteria); UraH (COG2351 Transthyretin-like protein); EAT12220.1 (COG3194 Ureidoglycolate hydrolase); GuaD (Guanine deaminase); EAT12222.1 (COG3748 Predicted membrane protein); PuuE (Hypothetical protein); EAT13667.1 (COG2080 Aerobic-type carbon monoxide dehydrogenase, small subunit CoxS); EAT13668.1 (COG1529 Aerobic-type carbon monoxide dehydrogenase, large subunit CoxL); EAT13733.1 (Probable oxidoreductase); EAT13734.1 (COG1529 Aerobic-type carbon monoxide dehydrogenase, large subunit CoxL); EAT13735.1 (Hypothetical protein); EAT13736.1 (Hypothetical protein); msrP (Hypothetical protein); EAT12910.1 (COG2717 Predicted membrane protein)
Mixed, incl. Purine nucleobase metabolic process, and [2Fe-2S]-binding: EAT12212.1 (Transcriptional regulator, TetR family protein); EAT12213.1 (Hypothetical protein); XdhA (COG4630 Xanthine dehydrogenase, iron-sulfur cluster and FAD-binding su); XdhB (COG4631 Xanthine dehydrogenase, molybdopterin-binding subunit B); XdhC (COG1975 Xanthine and CO dehydrogenases maturation factor, XdhC/CoxF fa); alc (COG4266 Allantoicase); UraD (COG3195 Uncharacterized protein conserved in bacteria); UraH (COG2351 Transthyretin-like protein); EAT12220.1 (COG3194 Ureidoglycolate hydrolase); GuaD (Guanine deaminase); EAT12222.1 (COG3748 Predicted membrane protein); PuuE (Hypothetical protein); EAT13667.1 (COG2080 Aerobic-type carbon monoxide dehydrogenase, small subunit CoxS); EAT13668.1 (COG1529 Aerobic-type carbon monoxide dehydrogenase, large subunit CoxL); EAT13733.1 (Probable oxidoreductase); EAT13734.1 (COG1529 Aerobic-type carbon monoxide dehydrogenase, large subunit CoxL); EAT13735.1 (Hypothetical protein); EAT13736.1 (Hypothetical protein)
Purine nucleobase metabolic process, and Aldehyde oxidase/xanthine dehydrogenase: XdhA (COG4630 Xanthine dehydrogenase, iron-sulfur cluster and FAD-binding su); XdhB (COG4631 Xanthine dehydrogenase, molybdopterin-binding subunit B); XdhC (COG1975 Xanthine and CO dehydrogenases maturation factor, XdhC/CoxF fa); alc (COG4266 Allantoicase); UraD (COG3195 Uncharacterized protein conserved in bacteria); UraH (COG2351 Transthyretin-like protein); EAT12220.1 (COG3194 Ureidoglycolate hydrolase); GuaD (Guanine deaminase); EAT12222.1 (COG3748 Predicted membrane protein); PuuE (Hypothetical protein)
Purine metabolism, and Allantoin metabolic process: alc (COG4266 Allantoicase); UraD (COG3195 Uncharacterized protein conserved in bacteria); UraH (COG2351 Transthyretin-like protein); EAT12220.1 (COG3194 Ureidoglycolate hydrolase); EAT12222.1 (COG3748 Predicted membrane protein)
Oxidoreductase molybdopterin-binding subunit, IorB-related, and [2Fe-2S]-binding: EAT13667.1 (COG2080 Aerobic-type carbon monoxide dehydrogenase, small subunit CoxS); EAT13668.1 (COG1529 Aerobic-type carbon monoxide dehydrogenase, large subunit CoxL); EAT13733.1 (Probable oxidoreductase); EAT13734.1 (COG1529 Aerobic-type carbon monoxide dehydrogenase, large subunit CoxL); EAT13735.1 (Hypothetical protein); EAT13736.1 (Hypothetical protein)
Mixed, incl. Protein repair, and Peptidase M48: EAT12120.1 (Hypothetical protein); EAT12121.1 (Peptidase M48, Ste24p); EAT12122.1 (COG4269 Predicted membrane protein); EAT12123.1 (Hypothetical protein); msrP (Hypothetical protein); EAT12910.1 (COG2717 Predicted membrane protein)
Mostly uncharacterized, incl. ATP-grasp fold, and Putative ATP-dependent zinc protease: EAT11478.1 (Hypothetical protein); EAT11479.1 (Bile acid:sodium symporter); EAT11480.1 (COG1047 FKBP-type peptidyl-prolyl cis-trans isomerases 2); EAT11832.1 (ADA regulatory protein); EAT11834.1 (COG4067 Uncharacterized protein conserved in archaea); EAT11835.1 (Hypothetical protein); EAT11836.1 (Succinylglutamate desuccinylase/aspartoacylase); rimK (COG0189 Glutathione synthase/Ribosomal protein S6 modification enzyme ); EAT11838.1 (COG4420 Predicted membrane protein); EAT11839.1 (Putative transcriptional regulator, LysR family protein); EAT11734.1 (Amidotransferase); EAT11735.1 (COG3235 Predicted membrane protein); RimI (Acetyltransferase, GNAT family protein); EAT11737.1 (Hypothetical protein); EAT11739.1 (Hypothetical protein); EAT11740.1 (Hypothetical protein); EAT11741.1 (Hypothetical protein); EAT12603.1 (Hypothetical protein); EAT12604.1 (Hypothetical protein); EAT12605.1 (DSBA oxidoreductase); EAT12606.1 (2-polyprenyl-3-methyl-5-hydroxy-6-metoxy-1, 4-benzoquinol methylase); EAT13553.1 (Mechanosensitive ion channel family protein); EAT13861.1 (Hypothetical protein); EAT13862.1 (Putative regulatory protein); EAT13863.1 (Hypothetical protein); EAT13864.1 (Hypothetical protein); EAT11021.1 (Hypothetical protein); EAT11022.1 (Hypothetical protein); EAT11023.1 (Bicyclomycin resistance protein); EAT12256.1 (Hypothetical protein); EAT12257.1 (Hypothetical protein); EAT12258.1 (ATP-dependent Zn protease); EAT12259.1 (Hypothetical protein); EAT12260.1 (Glutathione synthase/Ribosomal protein S6 modification enzyme (glutami); EAT12335.1 (Hypothetical protein); EAT12336.1 (COG0845 Membrane-fusion protein); EAT12337.1 (Hypothetical protein); EAT12338.1 (Hypothetical protein); EAT12339.1 (COG2095 Multiple antibiotic transporter); EAT12433.1 (Hypothetical protein)
